Organism: Solanum lycopersicum
Source: PlantRegMap
Method: promoter scan with the factor's binding motif, no further support

Genes with the motif in their promoter (499):
ABCG6, AKR1, Aqp2, ats1, BBR/BPC3, CHI3, CHS1, Cpn21, ctu1, CYP736A4, Dem2, Det1, DRM5, Eix1, ERF-C7, GA20ox1, JAZ2, LE-ACS7, OPR1, PTI6, RPA32b, SAP8, Solyc00g007340.1, Solyc00g007940.1, Solyc00g007950.1,
Solyc00g007960.1, Solyc00g007980.1, Solyc00g007990.1, Solyc00g008000.1, Solyc00g008030.1, Solyc00g008080.1, Solyc00g008100.1, Solyc00g008140.1, Solyc00g010790.1, Solyc00g014170.1, Solyc00g016470.1, Solyc00g017750.1, Solyc00g020840.2, Solyc00g026900.1, Solyc00g029290.1, Solyc00g033880.1, Solyc00g052430.2, Solyc00g080550.1, Solyc00g104730.1, Solyc00g124860.1, Solyc00g133110.1, Solyc00g133720.1, Solyc00g168200.1, Solyc00g174330.2, Solyc00g265110.2,
Solyc00g270510.1, Solyc00g318030.1, Solyc01g005460.2, Solyc01g007140.2, Solyc01g007160.2, Solyc01g008250.2, Solyc01g009280.2, Solyc01g010140.1, Solyc01g014470.1, Solyc01g017550.1, Solyc01g018040.1, Solyc01g020460.1, Solyc01g020470.1, Solyc01g022750.2, Solyc01g038230.1, Solyc01g044240.2, Solyc01g049640.1, Solyc01g056370.2, Solyc01g056390.1, Solyc01g057590.1, Solyc01g057850.2, Solyc01g058220.1, Solyc01g058510.1, Solyc01g058600.1, Solyc01g060030.2,
Solyc01g065700.2, Solyc01g067450.1, Solyc01g081580.1, Solyc01g086650.2, Solyc01g088240.2, Solyc01g088790.2, Solyc01g090520.2, Solyc01g090780.2, Solyc01g091520.2, Solyc01g095340.2, Solyc01g098250.2, Solyc01g099490.1, Solyc01g100250.2, Solyc01g100610.2, Solyc01g100770.2, Solyc01g101160.2, Solyc01g104220.2, Solyc01g104470.2, Solyc01g106590.2, Solyc01g106790.2, Solyc01g108400.2, Solyc01g108840.2, Solyc01g110730.2, Solyc01g110780.1, Solyc01g111630.2,
Solyc01g112180.2, Solyc01g112370.2, Solyc01g113450.1, Solyc02g005120.1, Solyc02g005580.1, Solyc02g031920.2, Solyc02g031940.1, Solyc02g043830.2, Solyc02g043950.1, Solyc02g049100.1, Solyc02g050220.1, Solyc02g055350.1, Solyc02g062570.2, Solyc02g064810.1, Solyc02g065030.1, Solyc02g069200.1, Solyc02g069650.1, Solyc02g070620.2, Solyc02g071330.2, Solyc02g077100.2, Solyc02g077420.2, Solyc02g077640.1, Solyc02g077740.2, Solyc02g077830.1, Solyc02g080090.1,
Solyc02g082010.1, Solyc02g082400.2, Solyc02g083570.2, Solyc02g084930.2, Solyc02g086090.2, Solyc02g086210.2, Solyc02g086350.2, Solyc02g086530.2, Solyc02g086750.1, Solyc02g086970.2, Solyc02g087470.2, Solyc02g087850.1, Solyc02g088010.2, Solyc02g089290.2, Solyc02g089900.1, Solyc02g090470.2, Solyc02g092410.2, Solyc02g094140.2, Solyc02g094660.1, Solyc02g094700.1, Solyc02g094730.1, Solyc02g094750.1, Solyc02g094770.1, Solyc03g005100.2, Solyc03g006700.2,
Solyc03g013080.1, Solyc03g013590.1, Solyc03g026190.2, Solyc03g033530.2, Solyc03g042540.1, Solyc03g044830.2, Solyc03g051650.1, Solyc03g051940.1, Solyc03g051950.2, Solyc03g059040.1, Solyc03g059050.2, Solyc03g063130.1, Solyc03g063170.1, Solyc03g063910.1, Solyc03g071780.1, Solyc03g078700.2, Solyc03g082480.2, Solyc03g083220.1, Solyc03g093320.1, Solyc03g093480.2, Solyc03g096050.2, Solyc03g096490.1, Solyc03g097160.2, Solyc03g097600.2, Solyc03g111160.2,
Solyc03g112140.2, Solyc03g113860.1, Solyc03g114760.2, Solyc03g116270.2, Solyc03g116860.2, Solyc03g116950.1, Solyc03g117170.1, Solyc03g117960.2, Solyc03g118230.1, Solyc03g119670.2, Solyc03g119690.1, Solyc03g119730.2, Solyc03g119930.1, Solyc03g120450.2, Solyc03g122140.2, Solyc03g122150.2, Solyc03g123670.2, Solyc04g005280.2, Solyc04g005900.2, Solyc04g007230.2, Solyc04g007370.2, Solyc04g007430.1, Solyc04g007920.1, Solyc04g008320.1, Solyc04g008700.2,
Solyc04g009090.1, Solyc04g010110.2, Solyc04g011920.1, Solyc04g016160.2, Solyc04g017590.1, Solyc04g017710.2, Solyc04g018130.1, Solyc04g025380.1, Solyc04g025430.1, Solyc04g039950.2, Solyc04g049290.1, Solyc04g049640.1, Solyc04g050310.2, Solyc04g051400.1, Solyc04g054650.1, Solyc04g054680.1, Solyc04g056340.2, Solyc04g064720.2, Solyc04g071220.1, Solyc04g071750.2, Solyc04g074480.2, Solyc04g074600.1, Solyc04g076530.2, Solyc04g077130.1, Solyc04g077390.2,
Solyc04g078170.1, Solyc04g078930.2, Solyc04g080600.2, Solyc04g081710.1, Solyc04g082100.1, Solyc04g082520.1, Solyc05g005380.1, Solyc05g005460.2, Solyc05g006320.2, Solyc05g006380.1, Solyc05g006410.2, Solyc05g007590.2, Solyc05g007930.2, Solyc05g008520.2, Solyc05g008540.2, Solyc05g008780.2, Solyc05g010350.2, Solyc05g013280.2, Solyc05g013810.2, Solyc05g013970.2, Solyc05g015010.2, Solyc05g015020.1, Solyc05g015340.1, Solyc05g016320.1, Solyc05g017800.1,
Solyc05g018930.1, Solyc05g021360.1, Solyc05g024210.1, Solyc05g025510.2, Solyc05g026050.2, Solyc05g026420.1, Solyc05g026560.2, Solyc05g032620.1, Solyc05g042040.2, Solyc05g042110.1, Solyc05g042140.1, Solyc05g043420.1, Solyc05g050230.2, Solyc05g050410.2, Solyc05g052170.2, Solyc05g055460.1, Solyc05g056130.2, Solyc05g056380.2, Solyc06g005640.1, Solyc06g016690.1, Solyc06g016720.1, Solyc06g024200.1, Solyc06g024330.1, Solyc06g033810.1, Solyc06g034060.1,
Solyc06g034410.2, Solyc06g036680.1, Solyc06g048720.1, Solyc06g050470.1, Solyc06g050660.1, Solyc06g051520.2, Solyc06g051720.2, Solyc06g051950.2, Solyc06g060140.2, Solyc06g060620.2, Solyc06g060690.2, Solyc06g061230.2, Solyc06g062870.2, Solyc06g065070.1, Solyc06g065610.2, Solyc06g065880.1, Solyc06g067920.2, Solyc06g068690.2, Solyc06g073230.2, Solyc06g074580.1, Solyc06g074970.1, Solyc06g075070.2, Solyc06g076890.1, Solyc06g076900.2, Solyc06g083550.1,
Solyc06g084090.2, Solyc06g084250.2, Solyc06g084580.1, Solyc07g005800.2, Solyc07g006610.2, Solyc07g007090.1, Solyc07g009420.1, Solyc07g014740.2, Solyc07g014750.1, Solyc07g017940.1, Solyc07g021410.1, Solyc07g026920.1, Solyc07g032400.1, Solyc07g039320.2, Solyc07g041090.1, Solyc07g041390.1, Solyc07g041500.2, Solyc07g041960.1, Solyc07g042820.2, Solyc07g043170.2, Solyc07g043210.1, Solyc07g043450.1, Solyc07g043600.2, Solyc07g045330.2, Solyc07g052170.1,
Solyc07g053020.1, Solyc07g053060.2, Solyc07g053170.2, Solyc07g053410.2, Solyc07g053890.2, Solyc07g054920.1, Solyc07g055610.1, Solyc07g056090.1, Solyc07g056600.1, Solyc07g061850.1, Solyc07g063990.1, Solyc07g065170.2, Solyc07g065220.1, Solyc07g065370.2, Solyc07g066180.2, Solyc07g066470.2, Solyc08g005190.2, Solyc08g006210.1, Solyc08g006650.2, Solyc08g007220.2, Solyc08g007740.1, Solyc08g016190.2, Solyc08g016480.1, Solyc08g028810.1, Solyc08g041750.1,
Solyc08g048030.1, Solyc08g048090.1, Solyc08g048160.1, Solyc08g048530.1, Solyc08g060860.2, Solyc08g060930.2, Solyc08g061190.1, Solyc08g061620.1, Solyc08g063030.2, Solyc08g065470.2, Solyc08g065770.1, Solyc08g065830.2, Solyc08g066810.2, Solyc08g067380.1, Solyc08g067740.2, Solyc08g067970.2, Solyc08g068690.1, Solyc08g068710.1, Solyc08g068940.1, Solyc08g069050.2, Solyc08g069150.1, Solyc08g074570.1, Solyc08g074840.1, Solyc08g074860.1, Solyc08g075460.2,
Solyc08g075910.1, Solyc08g076110.2, Solyc08g076660.2, Solyc08g078450.2, Solyc08g078870.1, Solyc08g079020.2, Solyc08g079070.2, Solyc08g080810.1, Solyc08g081000.2, Solyc08g081220.1, Solyc08g081840.2, Solyc08g082300.2, Solyc08g082860.2, Solyc08g083030.2, Solyc08g083280.2, Solyc09g005610.2, Solyc09g009610.1, Solyc09g009810.1, Solyc09g010550.2, Solyc09g011410.2, Solyc09g014490.2, Solyc09g015370.1, Solyc09g015850.2, Solyc09g042330.1, Solyc09g042500.1,
Solyc09g050040.1, Solyc09g055390.1, Solyc09g055420.1, Solyc09g057520.1, Solyc09g057900.1, Solyc09g059160.1, Solyc09g059270.2, Solyc09g059290.2, Solyc09g059870.1, Solyc09g060070.1, Solyc09g064260.1, Solyc09g065390.1, Solyc09g065550.2, Solyc09g066090.2, Solyc09g072890.1, Solyc09g072990.2, Solyc09g074280.1, Solyc09g074290.1, Solyc09g075600.1, Solyc09g083420.2, Solyc09g089850.2, Solyc09g091450.2, Solyc09g098050.2, Solyc10g005890.2, Solyc10g008230.1,
Solyc10g008790.2, Solyc10g011750.2, Solyc10g017750.1, Solyc10g018060.1, Solyc10g018280.1, Solyc10g018290.1, Solyc10g018530.1, Solyc10g047090.1, Solyc10g048180.1, Solyc10g049420.1, Solyc10g049630.1, Solyc10g049830.1, Solyc10g050510.1, Solyc10g051050.1, Solyc10g062180.1, Solyc10g074840.1, Solyc10g076510.1, Solyc10g076860.1, Solyc10g076980.1, Solyc10g080310.1, Solyc10g080560.1, Solyc10g080630.1, Solyc10g083220.1, Solyc10g084450.1, Solyc10g085710.1,
Solyc11g005400.1, Solyc11g005800.1, Solyc11g007120.1, Solyc11g012200.1, Solyc11g013360.1, Solyc11g021340.1, Solyc11g022480.1, Solyc11g040410.1, Solyc11g042720.1, Solyc11g042730.1, Solyc11g045160.1, Solyc11g050800.1, Solyc11g056240.1, Solyc11g056540.1, Solyc11g062320.1, Solyc11g065370.1, Solyc11g065490.1, Solyc11g066540.1, Solyc11g068980.1, Solyc11g069570.1, Solyc11g071420.1, Solyc11g072660.1, Solyc11g073270.1, Solyc12g006040.1, Solyc12g006520.1,
Solyc12g006780.1, Solyc12g011080.1, Solyc12g019050.1, Solyc12g026380.1, Solyc12g027650.1, Solyc12g035600.1, Solyc12g036520.1, Solyc12g038050.1, Solyc12g038560.1, Solyc12g038860.1, Solyc12g038890.1, Solyc12g044490.1, Solyc12g049580.1, Solyc12g082700.1, Solyc12g082780.1, Solyc12g082790.1, Solyc12g088480.1, Solyc12g088960.1, Solyc12g098410.1, Solyc12g098800.1, Solyc12g099840.1, SQD1, SWI3B, VP2

Regulon: Solyc08g082750.2 targets
